glutathione-glutaredoxin redox reactions

Organism: Cucumis sativus
Source: CucumberCyc enzyme list, placed on PMN pathways by enzyme name (computationally predicted pathway/genome database)

Reactions in order:
1. 2 glutathione + an oxidized glutaredoxin => glutathione disulfide + a reduced glutaredoxin (EC 1.8.4; PRODISULFREDUCT-A-RXN; spontaneous)
2. a protein with a disulfide bond + a reduced glutaredoxin => a protein with reduced L-cysteine residues + an oxidized glutaredoxin (EC 1.8.4; RXN0-7271)
   enzyme: glutaredoxin, encoded by Cucsa.305150, Cucsa.242030, Cucsa.088180

Genes (3): Cucsa.305150, Cucsa.242030, Cucsa.088180

Identifier: GLUT-REDOX-PWY
Pathway class: Reductant Biosynthesis
Evidence in the reference record: experimental

Summary (from the reference record of this pathway):
General background Thiols play several major roles in the cell; they help maintain the redox balance, keep a reduced environment, fight reactive oxygen and nitrogen species, and they are involved in the detoxification of many other toxins and stress-inducing factors (see glutathione-mediated detoxification ). In most organisms, the major thiol is the tripeptide glutathione (γ-Glu-Cys-Gly, known as GSH). Most of the glutathione pool is kept in its reduced form. For example, in E. coli, the ratio of reduced to oxidized glutathione is 200:1[PMID 11544348]. The functionality of GSH largely depends on its being in a reduced form. About this pathway Oxidative damage to proteins often results in the formation of mixed disulfides within the polypetides. A primary defense against this damage is mediated by the action of GSH-dependent thiol-disulfide oxidoreductases, also called thioltransferases and best known as glutaredoxins (Grx). These proteins reduce the protein disulfide groups back to their native form [PMID 9571241]. Functional glutaredoxins have been identified in poplar. In vitro assays have confirmed the ability of at least one poplar Grx to can transfer electrons to selected enzymes [PMID 12626113] and GSH and glutathione reductase are added to these reactions to maintain a pool of reduced glutaredoxin [PMID 14675753]. The glutaredoxins, which are oxidized during this process, are reduced back to active form with electrons that are donated by reduced GSH molecules. In this reaction, two molecules of the reduced form GSH are oxidized, condensing into the single molecule glutathione disulfide. The disulfide is reduced back into two individual GSH molecules by the action of the enzyme glutathione reductase. Protein structure determination experiments provide evidence that poplar Grx binds to GSH [PMID 12777768, 17460036]. Another redox cycle involving glutathione, which is found in eukaryotic organisms, is described in glutathione-peroxide redox reactions.
